Organism: Physcomitrium patens
Source: MapMan bin assignment (PLAZA 5.0)

Genes assigned to this bin (2):
- LOC112272685 (calcium and calcium/calmodulin-dependent serine/threonine-protein kinase)
- LOC112274473 (calcium and calcium/calmodulin-dependent serine/threonine-protein kinase)

MapMan bin: Multi-process regulation > calcium-dependent signalling > calcium sensor and kinase (CCaMK)
Identifier: 27.7.5
Parent bin: Multi-process regulation > calcium-dependent signalling
